A KEGG organism pathway
Organism: Aeromonas hydrophila MX16A (Prokaryotes > Bacteria > other Gammaproteobacteria > Aeromonas)
The steps and any description are KEGG's general ones. This genome's genes are matched to them by orthology.

Interactions and regulation (reference wiring, genes placed by orthology)
- Orthophosphate is linked to BOQ57_06090 [phoR] (relation type not given).
- BOQ57_06090 [phoR] activates BOQ57_06085 [phoB] by phosphorylation.
- BOQ57_06085 [phoB] induces expression of BOQ57_14330 [ALP]/BOQ57_14335 [ALP].
- Nitrate/Nitrite is linked to BOQ57_07665 [narQ] (relation type not given).
- BOQ57_07665 [narQ] activates BOQ57_07660 [narP] by phosphorylation.
- Magnesium cation is linked to BOQ57_06580 [phoQ] (relation type not given).
- BOQ57_06580 [phoQ] activates BOQ57_06585 [phoP] by phosphorylation.
- Polymyxin B is linked to BOQ57_06580 [phoQ] (relation type not given).
- Potassium cation is linked to BOQ57_01425 [envZ] (relation type not given).
- BOQ57_01425 [envZ] activates BOQ57_01420 [ompR] by phosphorylation.
- D-Glucose 6-phosphate is linked to BOQ57_14365 [uhpC]/BOQ57_22125 [uhpC] (relation type not given).
- BOQ57_14365 [uhpC]/BOQ57_22125 [uhpC] activates BOQ57_14360 [uhpB].
- BOQ57_14360 [uhpB] activates BOQ57_14355 [uhpA] by phosphorylation.
- BOQ57_14355 [uhpA] induces expression of BOQ57_06925 [uhpT].
- BOQ57_21645 [rstB] activates BOQ57_21640 [rstA] by phosphorylation.
- BOQ57_00805 [cpxA] activates BOQ57_00810 [cpxR] by phosphorylation.
- BOQ57_00160 [creC] activates BOQ57_00165 [creB] by phosphorylation.
- D-Glucose is linked to BOQ57_15535 [rcsF] (relation type not given).
- BOQ57_19400 [csrA] induces expression of BOQ57_04040 [barA].
- BOQ57_04040 [barA] activates BOQ57_14245 [uvrY] by phosphorylation.
- BOQ57_04495 [evgS] group (BOQ57_04495 [evgS], BOQ57_10665 [evgS], BOQ57_15420 [evgS], BOQ57_21960 [evgS]) activates BOQ57_21965 [evgA] by phosphorylation.
- L-Noradrenaline/L-Adrenaline activates BOQ57_16520 [qseC].
- BOQ57_16520 [qseC] activates BOQ57_16515 [qseB] by phosphorylation.
- BOQ57_16515 [qseB] induces expression of BOQ57_08265 [fliC]/BOQ57_08270 [fliC], BOQ57_06730 [fliA] and motC/BOQ57_08740 [motA]/BOQ57_16985 [motA].
- Potassium cation activates BOQ57_22205 [kdpD].
- BOQ57_22205 [kdpD] activates BOQ57_22210 [kdpE] by phosphorylation.
- BOQ57_22210 [kdpE] induces expression of BOQ57_22190 [kdpA], BOQ57_22195 [kdpB] and BOQ57_22200 [kdpC].
- Ubiquinone/Menaquinone/2-Demethylmenaquinone inhibits BOQ57_04480 [arcB].
- BOQ57_04480 [arcB] activates BOQ57_15510 [arcA] by phosphorylation.
- BOQ57_05685 [glnD] activates BOQ57_03425 [glnB].
- BOQ57_03425 [glnB] activates BOQ57_01265 [glnL].
- BOQ57_01265 [glnL] activates BOQ57_01260 [glnG] by phosphorylation.
- BOQ57_01260 [glnG] induces expression of BOQ57_01275 [glnA]/BOQ57_21575 [glnA].
- Nitrogen is linked to BOQ57_01265 [glnL] (relation type not given).
- BOQ57_22120 [pgtC] activates BOQ57_22115 [pgtB].
- BOQ57_22115 [pgtB] activates BOQ57_22110 [pgtA] by phosphorylation.
- BOQ57_20470 [rpoN] induces expression of BOQ57_20190 [pilA].
- L-Noradrenaline/L-Adrenaline is linked to BOQ57_16520 [qseC] (relation type not given).
- BOQ57_16520 [qseC] indirectly activates BOQ57_21155 [glrK].
- BOQ57_21155 [glrK] activates the complex of BOQ57_21145 [glrR] + BOQ57_20470 [rpoN] by phosphorylation.
- The complex of BOQ57_05145 [cheA]/BOQ57_06745 [cheA]/BOQ57_12950 [cheA] + BOQ57_03100 [aer] group (BOQ57_03100 [aer], BOQ57_13655 [aer], BOQ57_15890 [aer], BOQ57_18590 [aer], BOQ57_00510 [mcp], BOQ57_02025 [mcp], BOQ57_02965 [mcp], BOQ57_03825 [mcp], BOQ57_04505 [mcp], BOQ57_05130 [mcp], BOQ57_05140 [mcp], BOQ57_05160 [mcp], BOQ57_05245 [mcp], BOQ57_05555 [mcp], BOQ57_07100 [mcp], BOQ57_07220 [mcp], BOQ57_07765 [mcp], BOQ57_07840 [mcp], BOQ57_08370 [mcp], BOQ57_09975 [mcp], BOQ57_11525 [mcp], BOQ57_12585 [mcp], BOQ57_12955 [mcp], BOQ57_12980 [mcp], BOQ57_13320 [mcp], BOQ57_13475 [mcp], BOQ57_14215 [mcp], BOQ57_15795 [mcp], BOQ57_16025 [mcp], BOQ57_16390 [mcp], BOQ57_16440 [mcp], BOQ57_17235 [mcp], BOQ57_17630 [mcp], BOQ57_18895 [mcp], BOQ57_20135 [mcp], BOQ57_20610 [mcp], BOQ57_21265 [mcp], BOQ57_21330 [mcp], BOQ57_21485 [mcp]) + BOQ57_05135 [cheW] group (BOQ57_05135 [cheW], BOQ57_06770 [cheW], BOQ57_06775 [cheW], BOQ57_12960 [cheW]) activates BOQ57_05155 [cheY]/BOQ57_06735 [cheY]/BOQ57_12940 [cheY], BOQ57_05115 [cheB]/BOQ57_06750 [cheB]/BOQ57_12970 [cheB] and BOQ57_04950 [cheV] group (BOQ57_04950 [cheV], BOQ57_14590 [cheV], BOQ57_17915 [cheV], BOQ57_20030 [cheV]) by phosphorylation.
- BOQ57_05115 [cheB]/BOQ57_06750 [cheB]/BOQ57_12970 [cheB] inhibits BOQ57_03100 [aer] group by demethylation.
- BOQ57_05125 [cheR]/BOQ57_12965 [cheR]/BOQ57_14585 [cheR] activates BOQ57_03100 [aer] group by methylation.
- Tetrathionate is linked to BOQ57_16835 [ttrS] (relation type not given).
- BOQ57_16835 [ttrS] activates BOQ57_16840 [ttrR] by phosphorylation.
- BOQ57_16840 [ttrR] induces expression of BOQ57_16820 [ttrA], BOQ57_16830 [ttrB] and BOQ57_16825 [ttrC].
- BOQ57_14500 [flrA] induces expression of BOQ57_14495 [flrB].
- BOQ57_14495 [flrB] activates BOQ57_14490 [flrC] by phosphorylation.
- BOQ57_20470 [rpoN] induces expression of BOQ57_14495 [flrB].
- Pyruvate activates BOQ57_13410 [btsS]/BOQ57_16845 [btsS].
- BOQ57_13410 [btsS]/BOQ57_16845 [btsS] activates BOQ57_13415 [btsR]/BOQ57_16850 [btsR] by phosphorylation.
- Pyruvate activates BOQ57_21950 [pyrS].
- BOQ57_21950 [pyrS] activates BOQ57_21945 [pyrR] by phosphorylation.
- BOQ57_21945 [pyrR] induces expression of BOQ57_21940 [oxlT].
- BOQ57_14600 [flgM] inhibits BOQ57_06730 [fliA].

Genes
- BOQ57_06090: phosphate regulon sensor histidine kinase PhoR [K07636; EC 2.7.13.3]
- BOQ57_06085: phosphate regulon transcriptional regulatory protein PhoB [K07657]
- BOQ57_14330: alkaline phosphatase [K01077; EC 3.1.3.1]
- BOQ57_14335: alkaline phosphatase [K01077; EC 3.1.3.1]
- BOQ57_06095: phosphate-binding protein [K02040]
- BOQ57_06580: histidine kinase [K07637; EC 2.7.13.3]
- BOQ57_06585: DNA-binding response regulator [K07660]
- BOQ57_01425: two-component system sensor histidine kinase EnvZ [K07638; EC 2.7.13.3]
- BOQ57_01420: two-component system response regulator OmpR [K07659]
- BOQ57_00805: histidine kinase [K07640; EC 2.7.13.3]
- BOQ57_00810: DNA-binding response regulator [K07662]
- BOQ57_21645: two-component sensor histidine kinase [K07639; EC 2.7.13.3]
- BOQ57_21640: two-component system response regulator RstA [K07661]
- BOQ57_00160: two-component system sensor histidine kinase CreC [K07641; EC 2.7.13.3]
- BOQ57_00165: two-component system response regulator CreB [K07663]
- BOQ57_04925: UDP-4-amino-4-deoxy-L-arabinose--oxoglutarate aminotransferase [K07806; EC 2.6.1.87]
- BOQ57_15195: secretion protein HlyD [K07810]
- BOQ57_15185: efflux transporter periplasmic adaptor subunit [K07798]
- BOQ57_15190: cation transporter [K07787]
- BOQ57_16520: two-component sensor histidine kinase [K07645; EC 2.7.13.3]
- BOQ57_16515: DNA-binding response regulator [K07666]
- BOQ57_08265: flagellin [K02406]
- BOQ57_08270: flagellin [K02406]
- BOQ57_06730: RNA polymerase sigma factor FliA [K02405]
- motC (BOQ57_06755): flagellar motor protein [K02556]
- BOQ57_08740: chemotaxis protein MotA [K02556]
- BOQ57_16985: flagellar motor protein PomA [K02556]
- BOQ57_22205: sensor histidine kinase [K07646; EC 2.7.13.3]
- BOQ57_22210: DNA-binding response regulator [K07667]
- BOQ57_22190: potassium-transporting ATPase subunit A [K01546]
- BOQ57_22195: potassium-transporting ATPase subunit B [K01547; EC 7.2.2.6]
- BOQ57_22200: potassium-transporting ATPase subunit C [K01548]
- BOQ57_21095: cytochrome C [K03532]
- BOQ57_17090: molecular chaperone TorD [K03533]
- BOQ57_04480: aerobic respiration two-component sensor histidine kinase ArcB [K07648; EC 2.7.13.3]
- BOQ57_15510: two-component system response regulator ArcA [K07773]
- BOQ57_09995: tripartite tricarboxylate transporter TctA [K07793]
- BOQ57_10000: hypothetical protein [K07794]
- BOQ57_10005: transporter [K07795]
- dnaA (BOQ57_00005): chromosomal replication initiation protein DnaA [K02313]
- BOQ57_13665: hypothetical protein [K14205; EC 2.3.2.3]
- BOQ57_07170: anaerobic C4-dicarboxylate transporter [K07792]
- BOQ57_06035: malate dehydrogenase [K00027; EC 1.1.1.38]
- BOQ57_06210: NAD-dependent malic enzyme [K00027; EC 1.1.1.38]
- BOQ57_15680: NAD-dependent malic enzyme [K00027; EC 1.1.1.38]
- BOQ57_06030: citrate:sodium symporter [K11616]
- BOQ57_13410: sensor histidine kinase [K27882; EC 2.7.13.3]
- BOQ57_16845: sensor histidine kinase [K27882; EC 2.7.13.3]
- BOQ57_13415: two-component system response regulator YehT [K27883]
- BOQ57_16850: two-component system response regulator YehT [K27883]
- BOQ57_21950: sensor histidine kinase [K27884; EC 2.7.13.3]
- BOQ57_21945: DNA-binding response regulator [K27885]
- BOQ57_21940: hypothetical protein [K08177]
- BOQ57_07665: two-component system sensor histidine kinase NarQ [K07674; EC 2.7.13.3]
- BOQ57_07660: DNA-binding response regulator [K07685]
- BOQ57_16445: fumarate reductase (quinol) flavoprotein subunit [K00244; EC 1.3.5.1]
- BOQ57_16450: succinate dehydrogenase/fumarate reductase iron-sulfur subunit [K00245; EC 1.3.5.1]
- BOQ57_16455: fumarate reductase subunit C [K00246]
- BOQ57_16460: fumarate reductase subunit D [K00247]
- BOQ57_14365: regulatory protein UhpC [K07783]
- BOQ57_22125: MFS transporter [K07783]
- BOQ57_14360: two-component system sensor histidine kinase UhpB [K07675; EC 2.7.13.3]
- BOQ57_14355: DNA-binding response regulator [K07686]
- BOQ57_06925: hexose phosphate transporter [K07784]
- BOQ57_15535: exopolysaccharide biosynthesis protein [K06080]
- BOQ57_05065: DNA-binding response regulator [K07687]
- BOQ57_04040: two-component sensor histidine kinase BarA [K07678; EC 2.7.13.3]
- BOQ57_14245: two-component system response regulator UvrY [K07689]
- BOQ57_19400: carbon storage regulator [K03563]
- BOQ57_04495: histidine kinase [K07679; EC 2.7.13.3]
- BOQ57_10665: histidine kinase [K07679; EC 2.7.13.3]
- BOQ57_15420: virulence sensor protein BvgS [K07679; EC 2.7.13.3]
- BOQ57_21960: histidine kinase [K07679; EC 2.7.13.3]
- BOQ57_21965: DNA-binding response regulator [K07690]
- BOQ57_16060: class C beta-lactamase [K01467; EC 3.5.2.6]
- BOQ57_05685: [protein-PII] uridylyltransferase [K00990; EC 2.7.7.59]
- BOQ57_03425: transcriptional regulator [K04751]
- BOQ57_01265: two-component system sensor histidine kinase NtrB [K07708; EC 2.7.13.3]
- BOQ57_01260: nitrogen regulation protein NR(I) [K07712]
- BOQ57_01275: type I glutamate--ammonia ligase [K01915; EC 6.3.1.2]
- BOQ57_21575: glutamine synthetase [K01915; EC 6.3.1.2]
- BOQ57_11930: acetyl-CoA acetyltransferase [K00626; EC 2.3.1.9]
- BOQ57_22120: iron ABC transporter substrate-binding protein [K08478]
- BOQ57_22115: two-component sensor histidine kinase [K08475; EC 2.7.13.3]
- BOQ57_22110: two-component system response regulator [K08476]
- BOQ57_16110: C4-dicarboxylate transporter DctA [K11103]
- BOQ57_20470: RNA polymerase factor sigma-54 [K03092]
- BOQ57_20190: pilus assembly protein TapA [K02650]
- BOQ57_21155: histidine kinase [K07711; EC 2.7.13.3]
- BOQ57_21145: two-component system response regulator GlrR [K07715]
- BOQ57_12935: hydrogenase 2 small subunit [K06282; EC 1.12.99.6]
- BOQ57_12920: hydrogenase 2 large subunit [K06281; EC 1.12.99.6]
- BOQ57_05125: SAM-dependent methyltransferase [K00575; EC 2.1.1.80]
- BOQ57_12965: chemotaxis protein [K00575; EC 2.1.1.80]
- BOQ57_14585: chemotaxis protein CheR [K00575; EC 2.1.1.80]
- BOQ57_00510: chemotaxis protein [K03406]
- BOQ57_02025: chemotaxis protein [K03406]
- BOQ57_02965: chemotaxis protein [K03406]
- BOQ57_03825: chemotaxis protein [K03406]
- BOQ57_04505: chemotaxis protein [K03406]
- BOQ57_05130: chemotaxis protein [K03406]
- BOQ57_05140: chemotaxis protein [K03406]
- BOQ57_05160: chemotaxis protein [K03406]
- BOQ57_05245: chemotaxis protein [K03406]
- BOQ57_05555: chemotaxis protein [K03406]
- BOQ57_07100: methyl-accepting chemotaxis protein [K03406]
- BOQ57_07220: chemotaxis protein [K03406]
- BOQ57_07765: chemotaxis protein [K03406]
- BOQ57_07840: chemotaxis protein [K03406]
- BOQ57_08370: methyl-accepting chemotaxis protein [K03406]
- BOQ57_09975: chemotaxis protein [K03406]
- BOQ57_11525: chemotaxis protein [K03406]
- BOQ57_12585: chemotaxis protein [K03406]
- BOQ57_12955: chemotaxis protein [K03406]
- BOQ57_12980: chemotaxis protein [K03406]
- BOQ57_13320: chemotaxis protein [K03406]
- BOQ57_13475: hypothetical protein [K03406]
- BOQ57_14215: hypothetical protein [K03406]
- BOQ57_15795: hypothetical protein [K03406]
- BOQ57_16025: chemotaxis protein [K03406]
- BOQ57_16390: chemotaxis protein [K03406]
- BOQ57_16440: chemotaxis protein [K03406]
- BOQ57_17235: chemotaxis protein [K03406]
- BOQ57_17630: chemotaxis protein [K03406]
- BOQ57_18895: chemotaxis protein [K03406]
- BOQ57_20135: methyl-accepting chemotaxis protein [K03406]
- BOQ57_20610: methyl-accepting chemotaxis protein [K03406]
- BOQ57_21265: methyl-accepting chemotaxis protein [K03406]
- BOQ57_21330: methyl-accepting chemotaxis protein [K03406]
- BOQ57_21485: chemotaxis protein [K03406]
- BOQ57_03100: chemotaxis protein [K03776]
- BOQ57_13655: aerotaxis receptor Aer [K03776]
- BOQ57_15890: aerotaxis receptor Aer [K03776]
- BOQ57_18590: chemotaxis protein [K03776]
- BOQ57_05135: chemotaxis protein CheW [K03408]
- BOQ57_06770: chemotaxis protein CheW [K03408]
- BOQ57_06775: chemotaxis protein CheW [K03408]
- BOQ57_12960: chemotaxis protein CheW [K03408]
- BOQ57_05145: chemotaxis protein CheA [K03407; EC 2.7.13.3]
- BOQ57_06745: chemotaxis protein CheA [K03407; EC 2.7.13.3]
- BOQ57_12950: chemotaxis protein CheA [K03407; EC 2.7.13.3]
- BOQ57_05155: two-component system response regulator [K03413]
- BOQ57_06735: response regulator [K03413]
- BOQ57_12940: two-component system response regulator [K03413]
- BOQ57_05115: chemotaxis response regulator protein-glutamate methylesterase [K03412; EC 3.1.1.61, 3.5.1.44]
- BOQ57_06750: chemotaxis response regulator protein-glutamate methylesterase [K03412; EC 3.1.1.61, 3.5.1.44]
- BOQ57_12970: chemotaxis response regulator protein-glutamate methylesterase [K03412; EC 3.1.1.61, 3.5.1.44]
- BOQ57_04950: chemotaxis protein CheW [K03415]
- BOQ57_14590: chemotaxis protein CheW [K03415]
- BOQ57_17915: chemotaxis protein CheW [K03415]
- BOQ57_20030: chemotaxis protein CheV [K03415]
- BOQ57_18525: TetR family transcriptional regulator [K10913]
- BOQ57_16835: sensor histidine kinase [K13040; EC 2.7.13.3]
- BOQ57_16840: DNA-binding response regulator [K13041]
- BOQ57_16820: tetrathionate reductase subunit A [K08357]
- BOQ57_16830: tetrathionate reductase subunit B [K08358]
- BOQ57_16825: polysulfide reductase [K08359]
- BOQ57_14500: sigma-54-dependent Fis family transcriptional regulator [K10941]
- BOQ57_14495: PAS domain-containing sensor histidine kinase [K10942; EC 2.7.13.3]
- BOQ57_14490: sigma-54-dependent Fis family transcriptional regulator [K10943]
- BOQ57_04870: transcriptional regulator Crp [K10914]
- BOQ57_17865: glutaminase [K01425; EC 3.5.1.2]
- BOQ57_20370: ubiquinol-cytochrome c reductase iron-sulfur subunit [K00411; EC 7.1.1.8]
- BOQ57_20365: cytochrome b [K00412]
- BOQ57_20360: cytochrome c1 [K00413]
- BOQ57_10790: cytochrome-c oxidase, cbb3-type subunit I [K00404; EC 7.1.1.9]
- BOQ57_10785: cytochrome-c oxidase, cbb3-type subunit II [K00405]
- BOQ57_10780: cbb3-type cytochrome C oxidase subunit 3 [K00407]
- BOQ57_10775: cytochrome-c oxidase, cbb3-type subunit III [K00406]
- BOQ57_07960: cytochrome d terminal oxidase subunit 1 [K00425; EC 7.1.1.7]
- BOQ57_19020: cytochrome d terminal oxidase subunit 1 [K00425; EC 7.1.1.7]
- BOQ57_07965: cytochrome d ubiquinol oxidase subunit II [K00426; EC 7.1.1.7]
- BOQ57_19015: cytochrome d ubiquinol oxidase subunit II [K00426; EC 7.1.1.7]
- BOQ57_07970: cyd operon protein YbgT [K00424; EC 7.1.1.7]
- BOQ57_19010: cyd operon protein YbgT [K00424; EC 7.1.1.7]
- BOQ57_06600: peptidase C39 [K12530]
- BOQ57_06595: hemolysin D [K12532]
- BOQ57_06590: peptidase C39 [K12531]
- BOQ57_18180: hypothetical protein [K12340]
- BOQ57_19670: outer membrane channel protein TolC [K12340]
- BOQ57_14770: hypothetical protein [K01991]
- BOQ57_14925: UDP-N-acetylglucosamine 2-epimerase [K01791; EC 5.1.3.14]
- BOQ57_14920: UDP-N-acetyl-D-mannosamine dehydrogenase [K02472; EC 1.1.1.336]
- BOQ57_07650: hybrid sensor histidine kinase/response regulator [K20974; EC 2.7.13.3]
- BOQ57_14600: flagellar biosynthesis anti-sigma factor FlgM [K02398]

Name of this pathway: Two-component system - Aeromonas hydrophila MX16A
KEGG pathway aaj02020
Class: Environmental Information Processing > Signal transduction

Two-component signal transduction systems enable bacteria to sense, respond, and adapt to changes in their environment or in their intracellular state. Each two-component system consists of a sensor protein-histidine kinase (HK) and a response regulator (RR). In the prototypical two-component pathway, the sensor HK phosphorylates its own conserved His residue in response to a signal(s) in the environment. Subsequently, the phosphoryl group of HK is transferred onto a specific Asp residue on the RR. The activated RR can then effect changes in cellular physiology, often by regulating gene expression. Two-component pathways thus often enable cells to sense and respond to stimuli by inducing changes in transcription.
